Phospholipid metabolism in Mucilaginibacter gilvus

Class: Lipid metabolism. Proteins placed by automatic annotation (unreviewed entries).

Member: acyl phosphate:glycerol-3-phosphate acyltransferase (EC 2.3.1.275). Genes: plsY (EPL05_13740, A0A3S3X5Q1)
  an acyl phosphate + sn-glycerol 3-phosphate = a 1-acyl-sn-glycero-3-phosphate + phosphate [RHEA:34075]
Member: phosphate acyltransferase (EC 2.3.1.274). Genes: plsX (EPL05_10815, A0A3S3UR66)
  a fatty acyl-[ACP] + phosphate = an acyl phosphate + holo-[ACP] [RHEA:42292]
